EMBL GEMs Jannaschia donghaensis CECT 7802: Purine and Pyrimidine Biosynthesis
Organism: Jannaschia donghaensis CECT 7802
20 reactions and 19 genes.
The model file names no subsystems; reactions are grouped by the subsystem or pathway that their identifiers have in BiGG, VMH, KEGG or MetaCyc, so a group may be only a fragment of its pathway.

1. Adenylosuccinate synthase (ADSS), EC 6.3.4.4
   L-Aspartate + GTP + IMP -> N6-(1,2-Dicarboxyethyl)-AMP + GDP + 2 H+ + Phosphate  (cytosol)
   Genes: WP_055082976.1

2. Adenylsuccinate lyase (ADSL1r), EC 4.3.2.2
   N6-(1,2-Dicarboxyethyl)-AMP <-> AMP + Fumarate  (cytosol)
   Genes: WP_055085612.1

3. Adenylosuccinate lyase (ADSL2r), EC 4.3.2.2
   (S)-2-[5-Amino-1-(5-phospho-D-ribosyl)imidazole-4-carboxamido]succinate <-> 5-Amino-1-(5-Phospho-D-ribosyl)imidazole-4-carboxamide + Fumarate  (cytosol)
   Genes: WP_055085612.1

4. Phosphoribosylaminoimidazolecarboxamide formyltransferase (AICART), EC 2.1.2.3
   10-Formyltetrahydrofolate + 5-Amino-1-(5-Phospho-D-ribosyl)imidazole-4-carboxamide <-> 5-Formamido-1-(5-phospho-D-ribosyl)imidazole-4-carboxamide + 5,6,7,8-Tetrahydrofolate  (cytosol)
   Genes: WP_055082002.1

5. IMP cyclohydrolase (IMPC), EC 3.5.4.10
   H2O + IMP <-> 5-Formamido-1-(5-phospho-D-ribosyl)imidazole-4-carboxamide  (cytosol)
   Genes: WP_055082002.1

6. Phosphoribosylglycinamide formyltransferase (GARFT), EC 2.1.2.2
   10-Formyltetrahydrofolate + N1-(5-Phospho-D-ribosyl)glycinamide <-> N2-Formyl-N1-(5-phospho-D-ribosyl)glycinamide + H+ + 5,6,7,8-Tetrahydrofolate  (cytosol)
   Genes: WP_055087278.1

7. Phosphoribosylformylglycinamidine synthase (PRFGS), EC 6.3.5.3
   ATP + N2-Formyl-N1-(5-phospho-D-ribosyl)glycinamide + L-Glutamine + H2O -> ADP + 2-(Formamido)-N1-(5-phospho-D-ribosyl)acetamidine + L-Glutamate + H+ + Phosphate  (cytosol)
   Genes: WP_055086828.1 or WP_055086841.1

8. Phosphoribosylaminoimidazole synthase (PRAIS), EC 6.3.3.1
   ATP + 2-(Formamido)-N1-(5-phospho-D-ribosyl)acetamidine -> ADP + 5-amino-1-(5-phospho-D-ribosyl)imidazole + 2 H+ + Phosphate  (cytosol)
   Genes: WP_055086741.1

9. Aspartate carbamoyltransferase (ASPCT), EC 2.1.3.2
   L-Aspartate + Carbamoyl phosphate -> N-Carbamoyl-L-aspartate + H+ + Phosphate  (cytosol)
   Genes: WP_055084622.1

10. Dihydroorotase (DHORTS), EC 3.5.2.3
   (S)-Dihydroorotate + H2O <-> N-Carbamoyl-L-aspartate + H+  (cytosol)
   Genes: WP_055084627.1 or WP_055086643.1

11. CTP synthase (glutamine) (CTPS2), EC 6.3.4.2
   ATP + L-Glutamine + H2O + UTP -> ADP + CTP + L-Glutamate + 2 H+ + Phosphate  (cytosol)
   Genes: WP_055082145.1

12. Dihydroorotic acid (menaquinone-8) (DHORD5)
   (S)-Dihydroorotate + Menaquinone 8 -> Menaquinol 8 + Orotate  (cytosol)

13. Orotate phosphoribosyltransferase (ORPT), EC 2.4.2.10
   Orotidine 5'-phosphate + Diphosphate <-> Orotate + 5-Phospho-alpha-D-ribose 1-diphosphate  (cytosol)
   Genes: WP_055086644.1

14. Glutamine phosphoribosyldiphosphate amidotransferase (GLUPRT), EC 2.4.2.14
   L-Glutamine + H2O + 5-Phospho-alpha-D-ribose 1-diphosphate -> L-Glutamate + Diphosphate + 5-Phospho-beta-D-ribosylamine  (cytosol)
   Genes: WP_055086651.1

15. Phosphoribosylglycinamide synthase (PRAGSr), EC 6.3.4.13
   ATP + Glycine + 5-Phospho-beta-D-ribosylamine <-> ADP + N1-(5-Phospho-D-ribosyl)glycinamide + H+ + Phosphate  (cytosol)
   Genes: WP_055086708.1 or WP_055086741.1

16. IMP dehydrogenase (IMPD), EC 1.1.1.205
   H2O + IMP + NAD+ -> H+ + NADH + Xanthosine 5'-phosphate  (cytosol)
   Genes: WP_055085967.1

17. GMP synthase (GMPS), EC 6.3.5.2
   ATP + Ammonium + Xanthosine 5'-phosphate -> AMP + GMP + 2 H+ + Diphosphate  (cytosol)
   Genes: WP_055082123.1 or WP_055087241.1

18. GMP synthase (GMPS2), EC 6.3.5.2
   ATP + L-Glutamine + H2O + Xanthosine 5'-phosphate -> AMP + L-Glutamate + GMP + 2 H+ + Diphosphate  (cytosol)
   Genes: WP_055082123.1 or WP_055087241.1

19. Orotidine-5'-phosphate decarboxylase (OMPDC), EC 4.1.1.23
   H+ + Orotidine 5'-phosphate -> CO2 + UMP  (cytosol)
   Genes: WP_055084427.1

20. Phosphoribosylaminoimidazolesuccinocarboxamide synthase (PRASCSi), EC 6.3.2.6
   5-amino-1-(5-phospho-D-ribosyl)imidazole-4-carboxylate + L-Aspartate + ATP -> (S)-2-[5-Amino-1-(5-phospho-D-ribosyl)imidazole-4-carboxamido]succinate + ADP + H+ + Phosphate  (cytosol)
   Genes: WP_055086832.1

Genes: WP_055085612.1, WP_055082976.1, WP_055082002.1, WP_055084622.1, WP_055082145.1, WP_055084627.1, WP_055086643.1, WP_055087278.1, WP_055086651.1, WP_055082123.1, WP_055087241.1, WP_055085967.1, WP_055084427.1, WP_055086644.1, WP_055086708.1, WP_055086741.1, WP_055086832.1, WP_055086828.1, WP_055086841.1